Organism: Zostera marina
Source: MapMan bin assignment (PLAZA 5.0)

ESCRT-mediated sorting (38):
Zosma01g24480, Zosma04g24690, Zosma01g40060, Zosma03g11100, Zosma03g37110, Zosma01g32640, Zosma03g33220, Zosma03g08840, Zosma05g01260, Zosma06g17850, Zosma01g22750, Zosma04g25040, Zosma02g20580, Zosma06g09450, Zosma04g22940, Zosma01g22270, Zosma01g31190, Zosma05g30410, Zosma06g04980, Zosma03g25700, Zosma01g10850, Zosma06g20700, Zosma01g38170, Zosma01g11500, Zosma06g13310,
Zosma01g11510, Zosma03g08850, Zosma03g26250, Zosma02g16190, Zosma04g17170, Zosma05g02760, Zosma01g32990, Zosma01g40480, Zosma01g37660, Zosma03g28650, Zosma04g26580, Zosma01g24320, Zosma01g38040

Retromer-mediated protein recycling (12):
Zosma01g11770, Zosma01g17780, Zosma03g13520, Zosma03g18080, Zosma03g21020, Zosma05g05160, Zosma06g03740, Zosma06g10400, Zosma06g21230, Zosma06g21300, Zosma36g00030, Zosma999g00010

Ubiquitylated cargo adaptation (20):
Zosma01g19140 Zosma01g27770 Zosma01g38980 Zosma01g42070 Zosma02g00910 Zosma02g04590 Zosma02g21950 Zosma03g29670 Zosma04g03350 Zosma04g19070 Zosma04g19090 Zosma04g22610 Zosma05g04040 Zosma05g10750 Zosma05g28470 Zosma06g02410 Zosma06g12210 Zosma06g22940 Zosma15g00260 Zosma406g00020

Recycling (2):
Zosma03g04650, Zosma03g17680

Clathrin-independent machinery (1):
Zosma02g21830

MapMan bin: Vesicle trafficking > endocytic trafficking
Identifier: 22.4
Parent bin: Vesicle trafficking
Child terms with annotated genes: Vesicle trafficking > endocytic trafficking > ESCRT-mediated sorting (38); Vesicle trafficking > endocytic trafficking > Retromer-mediated protein recycling (12); Vesicle trafficking > endocytic trafficking > ubiquitylated cargo adaptation (20); Vesicle trafficking > endocytic trafficking > endocytic recycling (2); Vesicle trafficking > endocytic trafficking > clathrin-independent machinery (1)
